A KEGG organism pathway
Organism: Candidatus Pelagibacter ubique (Prokaryotes > Bacteria > Alphaproteobacteria > Pelagibacter)
Genes are placed on KEGG's reference pathway by orthology. The organism may not use every step.
Only part of this genome's gene assignments is listed here.

[Genes]
* petA (SAR11_0100): cytochrome b6-f complex iron-sulfur subunit [K00411; EC 7.1.1.8]
* speC (SAR11_0204): Lysine\/ornithine decarboxylase [K01581; EC 4.1.1.17]

The pathway described above: Efferocytosis - Candidatus Pelagibacter ubique
KEGG pathway pub04148
Class: Cellular Processes > Transport and catabolism
